Organism: Brevibacillus invocatus. Proteins placed by automatic annotation (unreviewed entries).

Sub-pathway: XMP from IMP
Step 1 of 1: IMP dehydrogenase (EC 1.1.1.205). Genes: guaB (EDM52_13240, A0A3M8CBU2)
  IMP + NAD(+) + H2O = XMP + NADH + H(+) [RHEA:11708]

Pathway: XMP biosynthesis via de novo pathway (purine metabolism) in Brevibacillus invocatus.
